Organism: Homo sapiens

Components:
- HCCS (Holocytochrome c-type synthase, UniProt P53701)
- CLRN3 (Clarin-3, UniProt Q8NCR9)
- ARMCX3 (Armadillo repeat-containing X-linked protein 3, UniProt Q9UH62)

hu.MAP: huMAP3_08934.1
Evidence: machine learning method evidence used in automatic assertion (ECO:0008004)

Complex: Predicted complex ARMCX3-CLRN3-HCCS
Complex Portal accession: CPX-23324